Organism: Aureococcus anophagefferens. Proteins placed by automatic annotation (unreviewed entries).

Member. Genes: AURANDRAFT_59716 (F0YQF0)
  N(6)-(pyridoxal phosphate)-L-lysyl-[4-amino-5-hydroxymethyl-2-methylpyrimidine phosphate synthase] + L-histidyl-[4-amino-5-hydroxymethyl-2-methylpyrimidine phosphate synthase] + 2 Fe(3+) + 4 H2O = L-lysyl-[4-amino-5-hydroxymethyl-2-methylpyrimidine phosphate synthase] + (2S)-2-amino-5-hydroxy-4-oxopentanoyl-[4-amino-5-hydroxymethyl-2-methylpyrimidine phosphate synthase] + 4-amino-2-methyl-5-(phosphooxymethyl)pyrimidine + 3-oxopropanoate + 2 Fe(2+) + 2 H(+) [RHEA:65756]

Pathway: thiamine diphosphate biosynthesis (cofactor biosynthesis) in Aureococcus anophagefferens.
